# Tryptophan metabolism - Etheostoma spectabile (orangethroat darter)
KEGG pathway esp00380
Organism: Etheostoma spectabile (orangethroat darter) (Eukaryotes > Animals > Fishes > other Teleostei)
The steps and any description are KEGG's general ones. This genome's genes are matched to them by orthology.
Class: Metabolism > Amino acid metabolism

## Tryptophan metabolism, tryptophan => kynurenine => 2-aminomuconate (module M00038, complete in this genome)
Step 1: L-Tryptophan => L-Formylkynurenine. L-Tryptophan + Oxygen <=> L-Formylkynurenine (R00678, EC 1.13.11.11, 1.13.11.52). Catalysed by tryptophan 2,3-dioxygenase: tdo2a (116696517); indoleamine 2,3-dioxygenase: ido1 (116690199), 116705329.
Step 2: L-Formylkynurenine => L-Kynurenine. L-Formylkynurenine + H2O <=> Formate + L-Kynurenine (R01959, EC 3.5.1.9). Catalysed by arylformamidase: afmid (116704992).
Step 3: L-Kynurenine => 3-Hydroxy-L-kynurenine. L-Kynurenine + Oxygen + NADPH + H+ <=> 3-Hydroxy-L-kynurenine + NADP+ + H2O (R01960, EC 1.14.13.9). Catalysed by kynurenine 3-monooxygenase: kmo (116705489).
Step 4: 3-Hydroxy-L-kynurenine => 3-Hydroxyanthranilate. 3-Hydroxy-L-kynurenine + H2O <=> 3-Hydroxyanthranilate + L-Alanine (R02668, EC 3.7.1.3). Catalysed by kynureninase: kynu (116674035).
Step 5: 3-Hydroxyanthranilate => 2-Amino-3-carboxymuconate semialdehyde. 3-Hydroxyanthranilate + Oxygen <=> 2-Amino-3-carboxymuconate semialdehyde (R02665, EC 1.13.11.6). Catalysed by 3-hydroxyanthranilate 3,4-dioxygenase: haao (116705737).
Step 6: 2-Amino-3-carboxymuconate semialdehyde => 2-Aminomuconate semialdehyde. 2-Amino-3-carboxymuconate semialdehyde <=> 2-Aminomuconate semialdehyde + CO2 (R04323, EC 4.1.1.45). Catalysed by aminocarboxymuconate-semialdehyde decarboxylase: acmsd (116687492).
Step 7: 2-Aminomuconate semialdehyde => 2-Aminomuconate. 2-Aminomuconate semialdehyde + NAD+ + H2O <=> 2-Aminomuconate + H+ + NADH (R03889, EC 1.2.1.32). Catalysed by aminomuconate-semialdehyde dehydrogenase: aldh8a1 (116706553).

## Melatonin biosynthesis, animals, tryptophan => serotonin => melatonin (module M00037, complete in this genome)
Step 1: L-Tryptophan => 5-Hydroxy-L-tryptophan. Tetrahydrobiopterin + L-Tryptophan + Oxygen <=> 5-Hydroxy-L-tryptophan + Dihydrobiopterin + H2O (R01814, EC 1.14.16.4). Catalysed by tryptophan 5-monooxygenase: 116679171, 116686028, tph1a (116693678).
Step 2: 5-Hydroxy-L-tryptophan => Serotonin. 5-Hydroxy-L-tryptophan <=> Serotonin + CO2 (R02701, EC 4.1.1.28). Catalysed by aromatic-L-amino-acid/L-tryptophan decarboxylase: ddc (116691568), 116701058.
Step 3: Serotonin => N-Acetylserotonin. Acetyl-CoA + Serotonin <=> CoA + N-Acetylserotonin (R02911, EC 2.3.1.87). Catalysed by arylalkylamine N-acetyltransferase: aanat1 (116700109), aanat2 (116703094), 116703551.
Step 4: N-Acetylserotonin => Melatonin. S-Adenosyl-L-methionine + N-Acetylserotonin <=> S-Adenosyl-L-homocysteine + Melatonin (R03130, EC 2.1.1.4). Catalysed by acetylserotonin O-methyltransferase: asmt2 (116695950), asmt (116697565).

## Further reactions
* L-Tryptophan => Tryptamine. L-Tryptophan <=> Tryptamine + CO2 (R00685, EC 4.1.1.105, 4.1.1.28). Catalysed by aromatic-L-amino-acid/L-tryptophan decarboxylase: ddc, 116701058.
* 3-Hydroxyanthranilate => Cinnavalininate. 2 3-Hydroxyanthranilate + 4 Oxygen <=> Cinnavalininate + 2 Superoxide + 2 Hydrogen peroxide + 2 H+ (R02670, EC 1.11.1.6). Catalysed by catalase: cat (116694030).
* Indole-3-acetaldehyde => Indole-3-acetate. Indole-3-acetaldehyde + NAD+ + H2O <=> Indole-3-acetate + NADH + H+ (R02678, EC 1.2.1.3). Catalysed by aldehyde dehydrogenase (NAD+): 116671899, 116685511, 116690601, aldh3a2b (116700185), aldh16a1 (116702580); aldehyde dehydrogenase family 9 member A1: 116696438, aldh9a1b (116699766); aldehyde dehydrogenase family 7 member A1: aldh7a1 (116696284).
* L-Tryptophan => Indolepyruvate. L-Tryptophan + H2O + Oxygen <=> Indolepyruvate + Ammonia + Hydrogen peroxide (R00677, EC 1.4.3.2). Catalysed by L-amino-acid oxidase: il4i1 (116680441), 116695345, 116695346, 116695347.
* L-Formylkynurenine => Formylanthranilate. L-Formylkynurenine + H2O <=> Formylanthranilate + L-Alanine (R03936, EC 3.7.1.3). Catalysed by kynureninase: kynu.
* Formylanthranilate => Anthranilate. Formylanthranilate + H2O <=> Formate + Anthranilate (R00988, EC 3.5.1.9). Catalysed by arylformamidase: afmid.
* L-Kynurenine => Anthranilate. L-Kynurenine + H2O <=> Anthranilate + L-Alanine (R00987, EC 3.7.1.3). Catalysed by kynureninase: kynu.
* L-Kynurenine => 4-(2-Aminophenyl)-2,4-dioxobutanoate. L-Kynurenine + 2-Oxoglutarate <=> 4-(2-Aminophenyl)-2,4-dioxobutanoate + L-Glutamate (R01956, EC 2.6.1.7). Catalysed by kynurenine---oxoglutarate transaminase / cysteine-S-conjugate beta-lyase / glutamine---phenylpyruvate transaminase: kyat3 (116695816), kyat1 (116703840); kynurenine/2-aminoadipate aminotransferase: aadat (116707263).
* 3-Hydroxy-L-kynurenine => 4-(2-Amino-3-hydroxyphenyl)-2,4-dioxobutanoate. 3-Hydroxy-L-kynurenine + 2-Oxoglutarate <=> 4-(2-Amino-3-hydroxyphenyl)-2,4-dioxobutanoate + L-Glutamate (R04171, EC 2.6.1.7). Catalysed by kynurenine---oxoglutarate transaminase / cysteine-S-conjugate beta-lyase / glutamine---phenylpyruvate transaminase: kyat3, kyat1; kynurenine/2-aminoadipate aminotransferase: aadat.
* 3-Hydroxykynurenamine => 4,8-Dihydroxyquinoline. 3-Hydroxykynurenamine + Oxygen <=> 4,8-Dihydroxyquinoline + Ammonia + Hydrogen peroxide (R04907, EC 1.4.3.4). Catalysed by monoamine oxidase: maoa (116697859), si:ch211-127i16.2 (116704467).
* 2-Oxoadipate => Glutaryl-CoA. 2-Oxoadipate + CoA + NAD+ <=> Glutaryl-CoA + CO2 + NADH + H+ (R01933, EC 1.2.1.-). Catalysed by dihydrolipoyl dehydrogenase: dld (116686527); 2-oxoglutarate dehydrogenase E2 component (dihydrolipoamide succinyltransferase): dlst (116669760), dlst (116706493); 2-oxoadipate dehydrogenase E1 component: dhtkd1 (116694289).
* Glutaryl-CoA => Crotonoyl-CoA. Glutaryl-CoA + Electron-transferring flavoprotein <=> Crotonoyl-CoA + Reduced electron-transferring flavoprotein + CO2 (R02488, EC 1.3.8.6). Catalysed by glutaryl-CoA dehydrogenase: gcdha (116696490).
* Crotonoyl-CoA => (S)-3-Hydroxybutanoyl-CoA. (S)-3-Hydroxybutanoyl-CoA <=> Crotonoyl-CoA + H2O (R03026, EC 4.2.1.17). Catalysed by enoyl-CoA hydratase: echs1 (116704973); enoyl-CoA hydratase / 3-hydroxyacyl-CoA dehydrogenase / 3,2-trans-enoyl-CoA isomerase: ehhadh (116698260); enoyl-CoA hydratase / long-chain 3-hydroxyacyl-CoA dehydrogenase: hadhab (116670345).
* (S)-3-Hydroxybutanoyl-CoA => Acetoacetyl-CoA. (S)-3-Hydroxybutanoyl-CoA + NAD+ <=> Acetoacetyl-CoA + NADH + H+ (R01975, EC 1.1.1.35). Catalysed by 3-hydroxyacyl-CoA dehydrogenase: hadh (116670538); enoyl-CoA hydratase / 3-hydroxyacyl-CoA dehydrogenase / 3,2-trans-enoyl-CoA isomerase: ehhadh.
* Acetoacetyl-CoA => Acetyl-CoA. 2 Acetyl-CoA <=> CoA + Acetoacetyl-CoA (R00238, EC 2.3.1.9). Catalysed by acetyl-CoA C-acetyltransferase: acat1 (116701060), acat2 (116705848).
* 5-Hydroxy-L-tryptophan => 5-Hydroxy-N-formylkynurenine. 5-Hydroxy-L-tryptophan + Oxygen <=> 5-Hydroxy-N-formylkynurenine (R02702, EC 1.13.11.52). Catalysed by indoleamine 2,3-dioxygenase: ido1, 116705329.
* 5-Hydroxy-N-formylkynurenine => 5-Hydroxykynurenine. 5-Hydroxy-N-formylkynurenine + H2O <=> 5-Hydroxykynurenine + Formate (R04911, EC 3.5.1.9). Catalysed by arylformamidase: afmid.
* 5-Hydroxykynurenine => 5-Hydroxykynurenamine. 5-Hydroxykynurenamine + CO2 <=> 5-Hydroxykynurenine (R04909, EC 4.1.1.28). Catalysed by aromatic-L-amino-acid/L-tryptophan decarboxylase: ddc, 116701058.
* 5-Hydroxykynurenamine => 4,6-Dihydroxyquinoline. 5-Hydroxykynurenamine + H2O + Oxygen <=> 4,6-Dihydroxyquinoline + Ammonia + Hydrogen peroxide + H2O (R04908, EC 1.4.3.4). Catalysed by monoamine oxidase: maoa, si:ch211-127i16.2.
* Serotonin => 5-Hydroxyindoleacetaldehyde. Serotonin + H2O + Oxygen <=> 5-Hydroxyindoleacetaldehyde + Ammonia + Hydrogen peroxide (R02908, EC 1.4.3.4). Catalysed by monoamine oxidase: maoa, si:ch211-127i16.2.
* 5-Hydroxyindoleacetaldehyde => 5-Hydroxyindoleacetate. 5-Hydroxyindoleacetaldehyde + NAD+ + H2O <=> 5-Hydroxyindoleacetate + H+ + NADH (R04903, EC 1.2.1.3). Catalysed by aldehyde dehydrogenase (NAD+): 116671899, 116685511, 116690601, aldh3a2b, aldh16a1; aldehyde dehydrogenase family 9 member A1: 116696438, aldh9a1b; aldehyde dehydrogenase family 7 member A1: aldh7a1.
* 5-Hydroxyindoleacetate => 5-Methoxyindoleacetate. S-Adenosyl-L-methionine + 5-Hydroxyindoleacetate <=> S-Adenosyl-L-homocysteine + 5-Methoxyindoleacetate (R04905, EC 2.1.1.4). Catalysed by acetylserotonin O-methyltransferase: asmt2, asmt.
* 5-Hydroxyindoleacetaldehyde => 5-Hydroxyindoleacetate. 5-Hydroxyindoleacetaldehyde + Oxygen + H2O <=> 5-Hydroxyindoleacetate + Hydrogen peroxide (R04904, EC 1.2.3.1). Catalysed by aldehyde oxidase: aox6 (116674009).
* Serotonin => Formyl-5-hydroxykynurenamine. Serotonin + Oxygen <=> Formyl-5-hydroxykynurenamine (R02909, EC 1.13.11.52). Catalysed by indoleamine 2,3-dioxygenase: ido1, 116705329.
* Melatonin => Formyl-N-acetyl-5-methoxykynurenamine. Melatonin + Oxygen <=> Formyl-N-acetyl-5-methoxykynurenamine (R03628, EC 1.13.11.52). Catalysed by indoleamine 2,3-dioxygenase: ido1, 116705329.
* Melatonin => 6-Hydroxymelatonin. Melatonin + [Reduced NADPH---hemoprotein reductase] + Oxygen <=> 6-Hydroxymelatonin + [Oxidized NADPH---hemoprotein reductase] + H2O (R03629, EC 1.14.14.1). Catalysed by cytochrome P450 family 1 subfamily B1: cyp1b1 (116705258).
* Tryptamine => Indole-3-acetaldehyde. Tryptamine + H2O + Oxygen <=> Indole-3-acetaldehyde + Ammonia + Hydrogen peroxide (R02173, EC 1.4.3.22, 1.4.3.4). Catalysed by monoamine oxidase: maoa, si:ch211-127i16.2; diamine oxidase: aoc1 (116672336).

## Modules complete in this genome
* Melatonin biosynthesis, animals, tryptophan => serotonin => melatonin (M00037)
* Tryptophan metabolism, tryptophan => kynurenine => 2-aminomuconate (M00038)
* NAD biosynthesis, tryptophan => quinolinate => NAD (M00912)
